DTDP-L-rhamnose biosynthesis in Hasllibacter halocynthiae

Class: Carbohydrate biosynthesis. Proteins placed by automatic annotation (unreviewed entries).

Member: dTDP-4-dehydrorhamnose 3,5-epimerase (EC 5.1.3.13). Genes: BCF33_2170 (A0A2T0X2X3)
  dTDP-4-dehydro-6-deoxy-alpha-D-glucose = dTDP-4-dehydro-beta-L-rhamnose [RHEA:16969]
Member: dTDP-4-dehydrorhamnose reductase (EC 1.1.1.133). Genes: BCF33_2172 (A0A2T0X330)
  dTDP-beta-L-rhamnose + NADP(+) = dTDP-4-dehydro-beta-L-rhamnose + NADPH + H(+) [RHEA:21796]
